Mycolic acid biosynthesis - Plautia stali symbiont
KEGG pathway psts00074
Organism: Plautia stali symbiont (Prokaryotes > Bacteria > Enterobacteria > unclassified Enterobacteriaceae)
Genes are placed on KEGG's reference pathway by orthology. The organism may not use every step.
Only part of this genome's gene assignments is listed here.
Class: Metabolism > Lipid metabolism

Reactions
Malonyl-CoA + Acyl-carrier protein => Malonyl-[acyl-carrier protein]. Malonyl-CoA + Acyl-carrier protein <=> CoA + Malonyl-[acyl-carrier protein] (R01626, EC 2.3.1.39). Catalysed by [acyl-carrier-protein] S-malonyltransferase: E05_36790.
Apo-[acyl-carrier protein] => Acyl-carrier protein. CoA + Apo-[acyl-carrier protein] <=> Adenosine 3',5'-bisphosphate + Acyl-carrier protein (R01625, EC 2.7.8.7). Catalysed by holo-[acyl-carrier protein] synthase: E05_27450.
